MapMan bin: Protein modification > lipidation > glycophosphatidylinositol (GPI) anchor addition > GPI pre-assembly > phosphodiesterase (PIG-O)
Species: Phyllostachys edulis
Database: MapMan bin assignment (PLAZA 5.0)
Identifier: 18.3.4.1.8
Parent bin: Protein modification > lipidation > glycophosphatidylinositol (GPI) anchor addition > GPI pre-assembly

Genes assigned to this bin (2):
- PH02Gene39461
- PH02Gene21717
